# GP6
Organism: Equus caballus

Ligands in cell-cell communication lists:
BSG: listed by ConnectomeDB2025; inferred from the human pair; PMID 19350111
COL1A1: listed by ConnectomeDB2025; inferred from the human pair; PMID 10961879
COL1A2: listed by ConnectomeDB2025; inferred from the human pair; PMID 10961879